Organism: Chenopodium quinoa
Source: MapMan bin assignment (MapMan store resource 546)

Genes assigned to this bin (5):
aur62001779-ra, aur62009567-ra, aur62041012-ra, aur62041335-ra, aur62041336-ra

MapMan bin: External stimuli response > pathogen > pattern-triggered immunity (PTI) network > bacterial elicitor response > FLS2-BAK1 flagellin receptor complex > dynamically associated protein kinase (BIK1)
Identifier: 26.9.1.1.1.3
Parent bin: External stimuli response > pathogen > pattern-triggered immunity (PTI) network > bacterial elicitor response > FLS2-BAK1 flagellin receptor complex
